# Biosynthesis of various plant secondary metabolites - Bartonella kosoy
KEGG pathway bky00999
Organism: Bartonella kosoy (Prokaryotes > Bacteria > Alphaproteobacteria > Bartonella)
Projected from a reference pathway through KEGG orthologs, so not all of it need apply to this organism.
Class: Metabolism > Biosynthesis of other secondary metabolites

Reactions:
- L-Methionine => S-Adenosyl-L-methionine. Orthophosphate + Diphosphate + S-Adenosyl-L-methionine <=> ATP + L-Methionine + H2O (R00177, EC 2.5.1.6). Catalysed by S-adenosylmethionine synthetase: D1093_02435.
- 3-Dehydroshikimate => 3,5-Dehydroshikimate. 3-Dehydroshikimate + NADP+ <=> 3,5-Dehydroshikimate + NADPH + H+ (R12885, EC 1.1.1.25). Catalysed by shikimate dehydrogenase: D1093_01370.
